Organism: Veillonella dispar ATCC 17748. Proteins placed by automatic annotation (unreviewed entries).

Other members. Genes: lspA (VEIDISOL_00790, C4FPG6)

Pathway: lipoprotein biosynthesis (signal peptide cleavage) (protein modification) in Veillonella dispar ATCC 17748.
